EMBL GEMs Faecalicatena fissicatena KCTC 15010: Fatty Acid Metabolism
Organism: Faecalicatena fissicatena KCTC 15010
3 reactions.
The model file names no subsystems; reactions are grouped by the subsystem or pathway that their identifiers have in BiGG, VMH, KEGG or MetaCyc, so a group may be only a fragment of its pathway.

- ATP + 7 CoA + 6 FAD + 6 H2O + 6 NAD+ + Tetradecanoate (n-C14:0) -> 7 Acetyl-CoA + AMP + 6 FADH2 + 6 H+ + 6 NADH + Diphosphate in the cytosol. Fatty acid oxidation (tetradecanoate), no gene assigned.
- ATP + 8 CoA + 7 FAD + 7 H2O + Hexadecanoate (n-C16:0) + 7 NAD+ -> 8 Acetyl-CoA + AMP + 7 FADH2 + 7 H+ + 7 NADH + Diphosphate in the cytosol. Fatty acid oxidation (n-C16:0), no gene assigned.
- ATP + 9 CoA + 8 FAD + 8 H2O + 8 NAD+ + Octadecanoate (n-C18:0) -> 9 Acetyl-CoA + AMP + 8 FADH2 + 8 H+ + 8 NADH + Diphosphate in the cytosol. Fatty acid oxidation (octadecanoate), no gene assigned.